EMBL GEMs Atopobium fossor DSM 15642: Nucleotide Salvage Pathway
Organism: Atopobium fossor DSM 15642
80 reactions and 38 genes.
The model file names no subsystems; reactions are grouped by the subsystem or pathway that their identifiers have in BiGG, VMH, KEGG or MetaCyc, so a group may be only a fragment of its pathway.

reaction | equation | compartment | EC | gene rule | PMID
Adenylate kinase | AMP + ATP ⇌ 2 ADP | cytosol | 2.7.4.3 | WP_028263471.1 | -
Adentylate kinase (GTP) | AMP + GTP ⇌ ADP + GDP | cytosol | 2.7.4.4 | WP_028263471.1 | -
Ap4A synthetase | 2 ATP + H+ → P1,P4-Bis(5'-adenosyl) tetraphosphate + Diphosphate | cytosol | 2.7.7 | WP_028263512.1 | -
Ap4A hydrolase | P1,P4-Bis(5'-adenosyl) tetraphosphate + H2O → 2 ADP + 2 H+ | cytosol | 3.6.1.41 | WP_028264089.1 | -
ATP amine hydrolysis (spontaneous) | ATP + H+ + H2O → ITP + Ammonium | cytosol | 3.5.4.18 | none (spontaneous) | -
Adentylate kinase (ITP) | AMP + ITP ⇌ ADP + IDP | cytosol | - | WP_028263471.1 | -
Nucleoside-triphosphatase (ITP) | H2O + ITP → H+ + IDP + Phosphate | cytosol | 3.6.1.5 | WP_028263322.1 | -
Nucleoside triphosphate pyrophosphorylase (itp) | H2O + ITP → H+ + IMP + Diphosphate | cytosol | 3.6.1.8 | WP_028263522.1 or WP_051353710.1 | -
Cytosine deaminase | Cytosine + H+ + H2O → Ammonium + Uracil | cytosol | 3.5.4.1 | WP_028263549.1 | -
Deoxyuridine phosphorylase | Deoxyuridine + Phosphate ⇌ 2-Deoxy-D-ribose 1-phosphate + Uracil | cytosol | 2.4.2.4 | WP_028263700.1 or WP_028263902.1 or WP_084522279.1 | -
Purine-nucleoside phosphorylase (Deoxyadenosine) | Deoxyadenosine + Phosphate ⇌ 2-Deoxy-D-ribose 1-phosphate + Adenine | cytosol | 2.4.2.1 | WP_028263700.1 or WP_028263902.1 | -
Purine-nucleoside phosphorylase (Deoxyguanosine) | Deoxyguanosine + Phosphate ⇌ 2-Deoxy-D-ribose 1-phosphate + Guanine | cytosol | 2.4.2.4 | WP_028263902.1 | -
Purine-nucleoside phosphorylase (Deoxyinosine) | Deoxyinosine + Phosphate ⇌ 2-Deoxy-D-ribose 1-phosphate + Hypoxanthine | cytosol | 2.4.2.4 | WP_028263902.1 | -
Thymidine phosphorylase | Phosphate + Thymidine ⇌ 2-Deoxy-D-ribose 1-phosphate + Thymine | cytosol | 2.4.2.4 | WP_084522279.1 | -
Hypoxanthine phosphoribosyltransferase (Hypoxanthine) | Hypoxanthine + 5-Phospho-alpha-D-ribose 1-diphosphate → IMP + Diphosphate | cytosol | 2.4.2.8 | WP_028263535.1 | -
Purine-nucleoside phosphorylase (Inosine) | Inosine + Phosphate ⇌ Hypoxanthine + Alpha-D-Ribose 1-phosphate | cytosol | 2.4.2.15 | WP_028263902.1 | -
Purine-nucleoside phosphorylase (Adenosine) | Adenosine + Phosphate ⇌ Adenine + Alpha-D-Ribose 1-phosphate | cytosol | 2.4.2.1 | WP_028263700.1 or WP_028263902.1 | -
Adenine deaminase | Adenine + H+ + H2O → Hypoxanthine + Ammonium | cytosol | 3.5.4.2 | WP_028263658.1 | -
Adenine phosphoribosyltransferase | Adenine + 5-Phospho-alpha-D-ribose 1-diphosphate → AMP + Diphosphate | cytosol | 2.4.2.8 | WP_028264246.1 | -
Purine-nucleoside phosphorylase (Guanosine) | Guanosine + Phosphate ⇌ Guanine + Alpha-D-Ribose 1-phosphate | cytosol | 2.4.2.15 | WP_028263902.1 | -
Guanine deaminase | Guanine + H+ + H2O → Ammonium + Xanthine | cytosol | 3.5.4.3 | WP_028263724.1 | -
Purine-nucleoside phosphorylase (Xanthosine) | Phosphate + Xanthosine ⇌ Alpha-D-Ribose 1-phosphate + Xanthine | cytosol | 2.4.2.1 | WP_028263902.1 | -
Pyrimidine-nucleoside phosphorylase (uracil) | Phosphate + Uridine ⇌ Alpha-D-Ribose 1-phosphate + Uracil | cytosol | 2.4.2.3 | WP_084522279.1 | -
Uracil phosphoribosyltransferase | 5-Phospho-alpha-D-ribose 1-diphosphate + Uracil → Diphosphate + UMP | cytosol | 2.4.2.9 | WP_028263721.1 or WP_028264193.1 | -
UMP kinase | ATP + UMP ⇌ ADP + UDP | cytosol | 2.7.4.4 | WP_028264263.1 or WP_028264277.1 | -
Guanine phosphoribosyltransferase | Guanine + 5-Phospho-alpha-D-ribose 1-diphosphate → GMP + Diphosphate | cytosol | 2.4.2.8 | WP_028263535.1 or WP_028264246.1 | -
Guanylate kinase (GMP:ATP) | ATP + GMP ⇌ ADP + GDP | cytosol | 2.7.4.8 | WP_028264199.1 | -
Cytidine deaminase | Cytidine + H+ + H2O → Ammonium + Uridine | cytosol | 3.5.4.5 | WP_028263705.1 | -
Cytidylate kinase (CMP) | ATP + CMP ⇌ ADP + CDP | cytosol | 2.7.4.25 | WP_028264263.1 or WP_028264277.1 | -
Nucleoside-diphosphate kinase (ATP:CDP) | ATP + CDP ⇌ ADP + CTP | cytosol | 2.7.4.6 | - | -
Nucleoside-triphosphatase (CTP) | CTP + H2O → CDP + H+ + Phosphate | cytosol | 3.6.1.5 | WP_028263322.1 | -
Ribonucleoside-diphosphate reductase (CDP) | CDP + Reduced thioredoxin → DCDP + H2O + Oxidized thioredoxin | cytosol | 1.17.4.1 | WP_028263763.1 and WP_028263764.1 | -
Cytidylate kinase (dCMP) | ATP + DCMP ⇌ ADP + DCDP | cytosol | 2.7.4.25 | WP_028264263.1 or WP_028264277.1 | -
Ribonucleoside-diphosphate reductase (CDP) (glutaredoxin) | CDP + Glutaredoxin (reduced) → DCDP + Glutaredoxin (oxidized) + H2O | cytosol | - | - | -
Nucleoside triphosphate pyrophosphorylase (ctp) | CTP + H2O → CMP + H+ + Diphosphate | cytosol | 3.6.1.8 | WP_051353710.1 | -
Ribonucleoside triphosphate reductase  CTP | CTP + Reduced thioredoxin → DCTP + H2O + Oxidized thioredoxin | cytosol | 1.17.4.2 | WP_028264321.1 | -
Nucleoside triphosphate pyrophosphorylase (dctp) | DCTP + H2O → DCMP + H+ + Diphosphate | cytosol | 3.6.1.65 | WP_051353710.1 | -
5'-nucleotidase (dCMP) | DCMP + H2O → Deoxycytidine + Phosphate | cytosol | 3.1.3.89 | WP_028263443.1 | -
Deoxycytidine deaminase | Deoxycytidine + H+ + H2O → Deoxyuridine + Ammonium | cytosol | 3.5.4.5 | WP_028263705.1 | -
Deoxyuridine kinase (ATP:Deoxyuridine) | ATP + Deoxyuridine → ADP + DUMP + H+ | cytosol | 2.7.1.21 | WP_028264058.1 | -
5'-nucleotidase (dUMP) | DUMP + H2O → Deoxyuridine + Phosphate | cytosol | 3.1.3.89 | WP_028263443.1 | -
Thymidylate synthase | DUMP + 5,10-Methylenetetrahydrofolate → 7,8-Dihydrofolate + DTMP | cytosol | 2.1.1.45 | WP_028264086.1 or WP_051353818.1 | -
DTMP kinase | ATP + DTMP ⇌ ADP + DTDP | cytosol | 2.7.4.9 | WP_028263347.1 | -
Nucleoside-diphosphate kinase (ATP:dTDP) | ATP + DTDP ⇌ ADP + DTTP | cytosol | 2.7.4.6 | - | -
Nucleoside triphosphate pyrophosphorylase (dttp) | DTTP + H2O → DTMP + H+ + Diphosphate | cytosol | 3.6.1.19 | WP_051353710.1 | -
5'-nucleotidase (dTMP) | DTMP + H2O → Phosphate + Thymidine | cytosol | 3.1.3.89 | WP_028263443.1 | -
Thymidine kinase (ATP:thymidine) | ATP + Thymidine → ADP + DTMP + H+ | cytosol | 2.7.1.21 | WP_028264058.1 | -
Uridylate kinase (dUMP) | ATP + DUMP ⇌ ADP + DUDP | cytosol | 2.7.4.9 | WP_028264263.1 or WP_028264277.1 | -
Nucleoside-diphosphate kinase (ATP:dUDP) | ATP + DUDP ⇌ ADP + DUTP | cytosol | 2.7.4.6 | - | -
DUTP diphosphatase | DUTP + H2O → DUMP + H+ + Diphosphate | cytosol | 3.6.1.23 | WP_028264240.1 or WP_051353710.1 or WP_051353815.1 | -
Diguanylate cyclase | 2 GTP → 2 Diphosphate + Cyclic diguanosine monophosphate | cytosol | - | WP_028263610.1 or WP_028263622.1 or WP_028264298.1 | -
Guanosine kinase | ATP + Guanosine → ADP + GMP + H+ | cytosol | 2.7.1.73 | - | -
GTP diphosphohydrolase | GTP + 2 H2O → GMP + 2 H+ + 2 Phosphate | cytosol | 3.6.1.5 | WP_035425450.1 | -
GTP amine hydrolysis (spontaneous) | GTP + H+ + H2O → Ammonium + XTP | cytosol | - | none (spontaneous) | -
Nucleoside triphosphate pyrophosphorylase (xtp) | H2O + XTP → H+ + Diphosphate + Xanthosine 5'-phosphate | cytosol | 3.6.1.66 | WP_028263522.1 | -
Insosine kinase | ATP + Inosine → ADP + H+ + IMP | cytosol | 2.7.1.73 | - | -
Linear diguanylate phosphodiesterase | H2O + 5-Phosphoguanylyl(3->5)guanosine → 2 GMP + H+ | cytosol | - | - | -
Nucleoside-diphosphate kinase (ATP:UDP) | ATP + UDP ⇌ ADP + UTP | cytosol | 2.7.4.6 | - | -
Nucleoside triphosphate pyrophosphorylase (utp) | H2O + UTP → H+ + Diphosphate + UMP | cytosol | 3.6.1.8 | WP_051353710.1 | -
Ribonucleoside triphosphate reductase  UTP | Reduced thioredoxin + UTP → DUTP + H2O + Oxidized thioredoxin | cytosol | 1.17.4.2 | WP_028264321.1 | -
Nicotinate-nucleotide adenylyltransferase | ATP + H+ + Nicotinate D-ribonucleotide ⇌ Deamino-NAD+ + Diphosphate | cytosol | 2.7.7.18 | WP_028264302.1 | -
Nucleoside-triphosphatase (GTP) | GTP + H2O → GDP + H+ + Phosphate | cytosol | 3.6.5.6 | WP_028263322.1 | -
Nucleoside triphosphate pyrophosphorylase (gtp) | GTP + H2O → GMP + H+ + Diphosphate | cytosol | 3.6.1.8 | WP_028264088.1 or WP_051353710.1 | -
Nucleoside triphosphate pyrophosphorylase (atp) | ATP + H2O → AMP + H+ + Diphosphate | cytosol | 3.6.1.8 | WP_051353710.1 | -
Ribonucleoside-diphosphate reductase (ADP) | ADP + Reduced thioredoxin → DADP + H2O + Oxidized thioredoxin | cytosol | 1.17.4.1 | WP_028263763.1 and WP_028263764.1 | -
Deoxyadenylate kinase | ATP + DAMP ⇌ ADP + DADP | cytosol | 2.7.4.3 | WP_028263471.1 or WP_028264141.1 | -
Ribonucleoside-diphosphate reductase (GDP) | GDP + Reduced thioredoxin → DGDP + H2O + Oxidized thioredoxin | cytosol | 1.17.4.1 | WP_028263763.1 and WP_028263764.1 | -
Deoxyguanylate kinase (dGMP:ATP) | ATP + DGMP ⇌ ADP + DGDP | cytosol | 2.7.4.8 | WP_028264199.1 | -
Nucleoside-diphosphate kinase (ATP:dGDP) | ATP + DGDP ⇌ ADP + DGTP | cytosol | 2.7.4.6 | - | -
Nucleoside triphosphate pyrophosphorylase (dgtp) | DGTP + H2O → DGMP + H+ + Diphosphate | cytosol | 3.6.1.19 | WP_028264088.1 or WP_051353710.1 | -
5'-nucleotidase (dGMP) | DGMP + H2O → Deoxyguanosine + Phosphate | cytosol | 3.1.3.89 | WP_028263443.1 | -
Nucleoside triphosphate tripolyhydrolase | DGTP + H2O → Deoxyguanosine + Inorganic triphosphate | cytosol | 3.1.5.1 | WP_028264288.1 | -
Ribonucleoside-diphosphate reductase (UDP) | Reduced thioredoxin + UDP → DUDP + H2O + Oxidized thioredoxin | cytosol | 1.17.4.1 | WP_028263763.1 and WP_028263764.1 | -
Ribonucleoside triphosphate reductase  ATP | ATP + Reduced thioredoxin → DATP + H2O + Oxidized thioredoxin | cytosol | 1.17.4.2 | WP_028264321.1 | -
DATP amine hydrolysis (spontaneous) | DATP + H+ + H2O → DITP + Ammonium | cytosol | - | none (spontaneous) | -
Nucleoside triphosphate pyrophosphorylase (ditp) | DITP + H2O → DIMP + H+ + Diphosphate | cytosol | 3.6.1.66 | WP_028263522.1 or WP_051353710.1 | -
5'-nucleotidase (dIMP) | DIMP + H2O → Deoxyinosine + Phosphate | cytosol | - | WP_028263443.1 | -
Nucleoside triphosphate pyrophosphorylase (datp) | DATP + H2O → DAMP + H+ + Diphosphate | cytosol | 3.6.1.19 | WP_051353710.1 | -
5'-nucleotidase (dAMP) | DAMP + H2O → Deoxyadenosine + Phosphate | cytosol | 3.1.3.89 | WP_028263443.1 | -
Ribonucleoside triphosphate reductase  GTP | GTP + Reduced thioredoxin → DGTP + H2O + Oxidized thioredoxin | cytosol | 1.17.4.2 | WP_028264321.1 | -

Genes: WP_028263658.1, WP_028263471.1, WP_028264246.1, WP_028264089.1, WP_028263512.1, WP_028263549.1, WP_028263705.1, WP_028264263.1, WP_028264277.1, WP_028264141.1, WP_028264199.1, WP_028263610.1, WP_028263622.1, WP_028264298.1, WP_028263347.1, WP_028264058.1, WP_028263700.1, WP_028263902.1, WP_084522279.1, WP_028264240.1, WP_051353710.1, WP_051353815.1, WP_035425450.1, WP_028263724.1, WP_028263535.1, WP_028264302.1, WP_028263443.1, WP_028263322.1, WP_028264088.1, WP_028263522.1, WP_028264288.1, WP_028263763.1, WP_028263764.1, WP_028264321.1, WP_028264086.1, WP_051353818.1, WP_028263721.1, WP_028264193.1